L-serine biosynthesis in Methanosarcina flavescens

Class: Amino-acid biosynthesis. Proteins placed by automatic annotation (unreviewed entries).

Sub-pathway: L-serine from 3-phospho-D-glycerate
Step 1 of 3: phosphoglycerate dehydrogenase (EC 1.1.1.95). Genes: AOB57_005425 (A0A660HR55)
  (2R)-3-phosphoglycerate + NAD(+) = 3-phosphooxypyruvate + NADH + H(+) [RHEA:12641]

Not placed at a step:
Other members. Genes: serB (AOB57_007805, A0A660HSL6)
